Spermidine biosynthesis in Capsicum annuum

Class: Amine and polyamine biosynthesis. Proteins placed by automatic annotation (unreviewed entries).

Sub-pathway: spermidine from putrescine
Step 1 of 1: spermidine synthase (EC 2.5.1.16). Genes: SPS (A0A088DA02), T459_09565 (A0A2G2ZZR1)
  S-adenosyl 3-(methylsulfanyl)propylamine + putrescine = S-methyl-5'-thioadenosine + spermidine + H(+) [RHEA:12721]

Not placed at a step:
Other members. Genes: T459_27613 (A0A2G2YEG0)
